A KEGG organism pathway
Organism: Leishmania orientalis (Eukaryotes > Protists > Euglenozoa > Kinetoplasts)
Genes are placed on KEGG's reference pathway by orthology. The organism may not use every step.

[Reactions]
- Palmitoyl-CoA => 3-Oxostearoyl-CoA + CO2 + CoA. Malonyl-CoA + Palmitoyl-CoA <=> 3-Oxostearoyl-CoA + CoA + CO2 (R07758, EC 2.3.1.199). Catalysed by elongation of very long chain fatty acids protein 6: LSCM4_04892 (92360803).
- 3-Oxostearoyl-CoA + NADPH + H+ => NADP+ + 3-Hydroxyoctadecanoyl-CoA. 3-Oxostearoyl-CoA + NADPH + H+ <=> 3-Hydroxyoctadecanoyl-CoA + NADP+ (R07759, EC 1.1.1.330). Catalysed by 17beta-estradiol 17-dehydrogenase / very-long-chain 3-oxoacyl-CoA reductase: LSCM4_00758 (92356766).
- 3-Hydroxyoctadecanoyl-CoA => (2E)-Octadecenoyl-CoA. 3-Hydroxyoctadecanoyl-CoA <=> (2E)-Octadecenoyl-CoA + H2O (R07760, EC 4.2.1.134). Catalysed by very-long-chain (3R)-3-hydroxyacyl-CoA dehydratase: LSCM4_08032 (92363842).
- NADPH + H+ + (2E)-Octadecenoyl-CoA => Stearoyl-CoA. (2E)-Octadecenoyl-CoA + NADPH + H+ <=> Stearoyl-CoA + NADP+ (R07761, EC 1.3.1.93). Catalysed by very-long-chain enoyl-CoA reductase: LSCM4_04535 (92360453).
- Stearoyl-CoA => Oleoyl-CoA. Stearoyl-CoA + 2 Ferrocytochrome b5 + Oxygen + 2 H+ <=> Oleoyl-CoA + 2 Ferricytochrome b5 + 2 H2O (R02222, EC 1.14.19.1). Catalysed by stearoyl-CoA desaturase (Delta-9 desaturase): LSCM4_04878 (92360790), LSCM4_05520 (92361393).
- Links Oleoyl-CoA and Linoleoyl-CoA. Oleoyl-CoA + 2 Ferrocytochrome b5 + Oxygen + 2 H+ <=> Linoleoyl-CoA + 2 Ferricytochrome b5 + 2 H2O (R11043, EC 1.14.19.6). Catalysed by omega-6 fatty acid desaturase / acyl-lipid omega-6 desaturase (Delta-12 desaturase): LSCM4_02658 (92358618).
- Palmitoyl-CoA => Palmitoleoyl-CoA. Palmitoyl-CoA + 2 Ferrocytochrome b5 + Oxygen + 2 H+ <=> Palmitoleoyl-CoA + 2 Ferricytochrome b5 + 2 H2O (R12173, EC 1.14.19.1). Catalysed by stearoyl-CoA desaturase (Delta-9 desaturase): LSCM4_04878, LSCM4_05520.

[Other genes on the map]
- LSCM4_02788 (92358742): elongation of very long chain fatty acids protein 4 [K10249; EC 2.3.1.199]

This pathway is Biosynthesis of unsaturated fatty acids - Leishmania orientalis.
KEGG pathway loi01040
Class: Metabolism > Lipid metabolism

[Modules complete in this genome]
- Fatty acid elongation in endoplasmic reticulum (M00415)
